Organism: Dickeya fangzhongdai. Proteins placed by automatic annotation (unreviewed entries).

Member. Genes: hypF (CVE23_14620, A0A2K8QNM5)
  C-terminal L-cysteinyl-[HypE protein] + carbamoyl phosphate + ATP + H2O = C-terminal S-carboxamide-L-cysteinyl-[HypE protein] + AMP + phosphate + diphosphate + H(+) [RHEA:55636]

Pathway: [NiFe] hydrogenase maturation (protein modification) in Dickeya fangzhongdai.
